A KEGG organism pathway
Organism: Stieleria magnilauensis (Prokaryotes > Bacteria > Planctomycetota > Stieleria)
Projected from a reference pathway through KEGG orthologs, so not all of it need apply to this organism.
Only part of this genome's gene assignments is listed here.

Reaction sequence 1:
(1) GTP => Formamidopyrimidine nucleoside triphosphate. GTP + H2O <=> Formamidopyrimidine nucleoside triphosphate (R00428, EC 3.5.4.16). Catalysed by GTP cyclohydrolase IB: folE2 (TBK1r_63390).
(2) Formamidopyrimidine nucleoside triphosphate => 2,5-Diaminopyrimidine nucleoside triphosphate. Formamidopyrimidine nucleoside triphosphate + H2O <=> 2,5-Diaminopyrimidine nucleoside triphosphate + Formate (R05046, EC 3.5.4.16). Catalysed by GTP cyclohydrolase IB: folE2.
(3) 2,5-Diaminopyrimidine nucleoside triphosphate <=> 2,5-Diamino-6-(5'-triphosphoryl-3',4'-trihydroxy-2'-oxopentyl)-amino-4-oxopyrimidine (R05048, EC 3.5.4.16). Catalysed by GTP cyclohydrolase IB: folE2.
(4) 2,5-Diamino-6-(5'-triphosphoryl-3',4'-trihydroxy-2'-oxopentyl)-amino-4-oxopyrimidine => 7,8-Dihydroneopterin 3'-triphosphate. 7,8-Dihydroneopterin 3'-triphosphate + H2O <=> 2,5-Diamino-6-(5'-triphosphoryl-3',4'-trihydroxy-2'-oxopentyl)-amino-4-oxopyrimidine (R04639, EC 3.5.4.16). Catalysed by GTP cyclohydrolase IB: folE2.
(5) 7,8-Dihydroneopterin 3'-triphosphate => 6-Carboxy-5,6,7,8-tetrahydropterin. 7,8-Dihydroneopterin 3'-triphosphate + H2O <=> 6-Carboxy-5,6,7,8-tetrahydropterin + Acetaldehyde + Triphosphate (R09959, EC 4.1.2.50). Catalysed by 6-pyruvoyltetrahydropterin/6-carboxytetrahydropterin synthase: queD_1 (TBK1r_58880), queD_2 (TBK1r_72600).
(6) 6-Carboxy-5,6,7,8-tetrahydropterin => 7-Carboxy-7-carbaguanine. 6-Carboxy-5,6,7,8-tetrahydropterin <=> 7-Carboxy-7-carbaguanine + Ammonia (R10002, EC 4.3.99.3). Catalysed by 7-carboxy-7-deazaguanine synthase: queE (TBK1r_13430).
(7) 7-Carboxy-7-carbaguanine => 7-Cyano-7-carbaguanine. 2 ATP + Ammonia + 7-Carboxy-7-carbaguanine <=> 2 AMP + 2 Diphosphate + 7-Cyano-7-carbaguanine (R09978, EC 6.3.4.20). Catalysed by 7-cyano-7-deazaguanine synthase: queC (TBK1r_69910).
(8) 7-Cyano-7-carbaguanine => 7-Aminomethyl-7-carbaguanine. 7-Aminomethyl-7-carbaguanine + 2 NADP+ <=> 7-Cyano-7-carbaguanine + 2 NADPH + 2 H+ (R07605, EC 1.7.1.13). Catalysed by 7-cyano-7-deazaguanine reductase: queF (TBK1r_13420).

Reaction sequence 2 (genes listed for only part of it):
(1) GTP => (8S)-3',8-Cyclo-7,8-dihydroguanosine 5'-triphosphate. GTP + S-Adenosyl-L-methionine + Reduced acceptor <=> (8S)-3',8-Cyclo-7,8-dihydroguanosine 5'-triphosphate + 5'-Deoxyadenosine + L-Methionine + Acceptor (R09394, EC 4.1.99.22). Catalysed by GTP 3',8-cyclase: moaA_2 (TBK1r_40540).
(2) (8S)-3',8-Cyclo-7,8-dihydroguanosine 5'-triphosphate => Precursor Z. (8S)-3',8-Cyclo-7,8-dihydroguanosine 5'-triphosphate + H2O <=> Precursor Z + Diphosphate (R11372, EC 4.6.1.17). Catalysed by cyclic pyranopterin monophosphate synthase: moaC (TBK1r_33930).
(3) Precursor Z => Molybdopterin. Precursor Z + 2 Thiocarboxy-[sulfur-carrier protein] <=> Molybdopterin + 2 Sulfur-carrier protein (R09395, EC 2.8.1.12). Catalysed by molybdopterin synthase catalytic subunit: moaE (TBK1r_56660).
(4) Molybdopterin => Adenylated molybdopterin. ATP + Molybdopterin <=> Diphosphate + Adenylated molybdopterin (R09726, EC 2.7.7.75). Catalysed by molybdopterin adenylyltransferase: mog (TBK1r_04090).
(5) Adenylated molybdopterin => Molybdoenzyme molybdenum cofactor. Reaction R09735.

Further reactions:
  6-(Hydroxymethyl)-7,8-dihydropterin => 6-Hydroxymethyl-7,8-dihydropterin diphosphate. ATP + 6-(Hydroxymethyl)-7,8-dihydropterin <=> AMP + 6-Hydroxymethyl-7,8-dihydropterin diphosphate (R03503, EC 2.7.6.3). Catalysed by 2-amino-4-hydroxy-6-hydroxymethyldihydropteridine diphosphokinase: sulD (TBK1r_20710).
  6-(Hydroxymethyl)-7,8-dihydropterin => Dihydropteroate. 6-(Hydroxymethyl)-7,8-dihydropterin + 4-Aminobenzoate <=> Dihydropteroate + H2O (R03066, EC 2.5.1.15). Catalysed by dihydropteroate synthase: folP (TBK1r_33670).
  6-Hydroxymethyl-7,8-dihydropterin diphosphate => Dihydropteroate. 6-Hydroxymethyl-7,8-dihydropterin diphosphate + 4-Aminobenzoate <=> Diphosphate + Dihydropteroate (R03067, EC 2.5.1.15). Catalysed by dihydropteroate synthase: folP.
  Dihydrofolate <=> Tetrahydrofolate. Tetrahydrofolate + NAD+ <=> Dihydrofolate + NADH + H+ (R00936, EC 1.5.1.3). Catalysed by dihydrofolate reductase: dhfrIII (TBK1r_31890).
  Dihydrofolate <=> Tetrahydrofolate. Tetrahydrofolate + NADP+ <=> Dihydrofolate + NADPH + H+ (R00939, EC 1.5.1.3). Catalysed by dihydrofolate reductase: dhfrIII.
  GTP => 2,5-Diamino-6-(5-phospho-D-ribosylamino)pyrimidin-4(3H)-one. GTP + 4 H2O <=> Formate + 2,5-Diamino-6-(5-phospho-D-ribosylamino)pyrimidin-4(3H)-one + 2 Orthophosphate (R00425, EC 3.5.4.25). Catalysed by 3,4-dihydroxy 2-butanone 4-phosphate synthase / GTP cyclohydrolase II: ribBA (TBK1r_75580).
  7,8-Dihydroneopterin 3'-triphosphate => 6-Pyruvoyltetrahydropterin. 7,8-Dihydroneopterin 3'-triphosphate <=> 6-Pyruvoyltetrahydropterin + Triphosphate (R04286, EC 4.2.3.12). Catalysed by 6-pyruvoyltetrahydropterin/6-carboxytetrahydropterin synthase: queD_1, queD_2.
  Dihydrofolate <=> Folate. Dihydrofolate + NAD+ <=> Folate + NADH + H+ (R02235, EC 1.5.1.3). Catalysed by dihydrofolate reductase: dhfrIII.
  Folate => Tetrahydrofolate. Tetrahydrofolate + 2 NAD+ <=> Folate + 2 NADH + 2 H+ (R00937, EC 1.5.1.3). Catalysed by dihydrofolate reductase: dhfrIII.
  Folate => Tetrahydrofolate. Tetrahydrofolate + 2 NADP+ <=> Folate + 2 NADPH + 2 H+ (R00940, EC 1.5.1.3). Catalysed by dihydrofolate reductase: dhfrIII.
  Dihydrofolate <=> Folate. Dihydrofolate + NADP+ <=> Folate + NADPH + H+ (R02236, EC 1.5.1.3). Catalysed by dihydrofolate reductase: dhfrIII.
  7,8-Dihydrobiopterin => Tetrahydrobiopterin. Tetrahydrobiopterin + NADP+ <=> 7,8-Dihydrobiopterin + NADPH + H+ (R11765, EC 1.5.1.3). Catalysed by dihydrofolate reductase: dhfrIII.
  Chorismate => 4-Amino-4-deoxychorismate. Chorismate + L-Glutamine <=> 4-Amino-4-deoxychorismate + L-Glutamate (R01716, EC 2.6.1.85). Catalysed by para-aminobenzoate synthetase component I: pabB (TBK1r_50580).
  5,6,7,8-Tetrahydromethanopterin => Tetrahydrosarcinapterin. ATP + 5,6,7,8-Tetrahydromethanopterin + L-Glutamate <=> ADP + Orthophosphate + Tetrahydrosarcinapterin (R09594, EC 6.3.2.33). Catalysed by tetrahydromethanopterin:alpha-L-glutamate ligase: rimK_1 (TBK1r_12060).

This pathway is Folate biosynthesis - Stieleria magnilauensis.
KEGG pathway smae00790
Class: Metabolism > Metabolism of cofactors and vitamins

Modules complete in this genome:
  PreQ1 biosynthesis, GTP => 7-Aminomethyl-7-deazaguanine (M00988)
